Gut microbiome atlas model msp_1216: Sulfur metabolism
Organism: unclassified Ruminococcaceae (metagenomic species pangenome msp_1216)
4 reactions.
The model file names no subsystems; reactions are grouped by the subsystem or pathway that their identifiers have in BiGG, VMH, KEGG or MetaCyc, so a group may be only a fragment of its pathway.

1. 3'-Phospho-5'-adenylyl sulfate 3'(2')-phosphohydrolase (rxn00360), EC 3.1.3.7
   H2O + 3-phosphoadenylylsulfate -> Phosphate + H+ + APS  (cytosol)

2. Sulfur:oxygen oxidoreductase (rxn00565), EC 1.13.11.18
   H2O + O2 + S -> H+ + Sulfite  (cytosol)

3. Sulfite:oxygen oxidoreductase (rxn00383), EC 1.8.3.1
   H2O + O2 + Sulfite -> H2O2 + Sulfate + H+  (cytosol)

4. hydrogen-sulfide:NADP+ oxidoreductase (rxn00623), EC 1.8.1.2, 1.8.2.2
   3 NADPH + 4 H+ + Sulfite -> 3 H2O + 3 NADP + H2S  (cytosol)